Cell cycle organisation > mitosis and meiosis > chromosome segregation > centromere assembly and maintenance > centromere maintenance factor (GIP)
Tripterygium wilfordii, MapMan bin assignment (PLAZA 5.0)

Identifier: 13.3.2.2.2
Parent bin: Cell cycle organisation > mitosis and meiosis > chromosome segregation > centromere assembly and maintenance

Genes assigned to this bin (2):
- TWI53G0657
- TWI74G0338
